Organism: Prevotella dentalis DSM 3688. Proteins placed by automatic annotation (unreviewed entries).

Sub-pathway: phenylpyruvate from prephenate
Step 1 of 1: prephenate dehydratase (EC 4.2.1.51). Genes: Prede_0825 (L0JA62)
  prephenate + H(+) = 3-phenylpyruvate + CO2 + H2O [RHEA:21648]

Pathway: L-phenylalanine biosynthesis (amino-acid biosynthesis) in Prevotella dentalis DSM 3688.
